Polypeptide chain elongation in Peptococcus niger

Class: Protein biosynthesis. Proteins placed by automatic annotation (unreviewed entries).

Other members. Genes: efp (SAMN04489866_104123, A0A1G6VU76)
